Glycine cleavage in Nitrospira defluvii

Genome GCA_000196815.1 (Other_Bacteria); 5 of 5 orthologous groups present.

- GcvP1, Glycine cleavage system protein P (pyridoxal-binding), N-terminal domain (COG0403; EC 1.4.4.2): NIDE0312 (CBK40091.1, 961 aa)
  N(6)-[(R)-lipoyl]-L-lysyl-[glycine-cleavage complex H protein] + glycine + H(+) = N(6)-[(R)-S(8)-aminomethyldihydrolipoyl]-L-lysyl-[glycine-cleavage complex H protein] + CO2
- GcvP2, Glycine cleavage system protein P (pyridoxal-binding), C-terminal domain (COG1003; EC 1.4.4.2): NIDE0312 (CBK40091.1, 961 aa)
  N(6)-[(R)-lipoyl]-L-lysyl-[glycine-cleavage complex H protein] + glycine + H(+) = N(6)-[(R)-S(8)-aminomethyldihydrolipoyl]-L-lysyl-[glycine-cleavage complex H protein] + CO2
- GcvT, Glycine cleavage system protein T (aminomethyltransferase) (COG0404; EC 2.1.2.10): NIDE0320 (CBK40099.1, 369 aa), NIDE1059 (CBK40819.1, 363 aa)
  N(6)-[(R)-S(8)-aminomethyldihydrolipoyl]-L-lysyl-[protein] + (6S)-5,6,7,8-tetrahydrofolate = N(6)-[(R)-dihydrolipoyl]-L-lysyl-[protein] + (6R)-5,10-methylene-5,6,7,8-tetrahydrofolate + NH4(+)
- GcvH, Glycine cleavage system protein H (lipoate-binding) (COG0509): NIDE2728 (CBK42434.1, 128 aa)
- Lpd, Dihydrolipoyl dehydrogenase (COG1249; EC 1.8.1.4): NIDE1146 (CBK40904.1, 517 aa), NIDE1201 (CBK40958.1, 467 aa), NIDE2524 (CBK42234.1, 472 aa), NIDE2727 (CBK42433.1, 473 aa), NIDE4341 (CBK44001.1, 453 aa)
  N(6)-[(R)-dihydrolipoyl]-L-lysyl-[protein] + NAD(+) = N(6)-[(R)-lipoyl]-L-lysyl-[protein] + NADH + H(+)
